Organism: Mus musculus (translated from human by orthology)

Regulation collected from pathway and interaction resources:
- Atm (Serine-protein kinase ATM) acts on [this gene product] [SPIKE; PMID 17525332]
- Ar (Androgen receptor) regulates transcription of [this gene product] [HTRIdb; PMID 20610535]
- Foxp3 (Forkhead box protein P3) regulates transcription of [this gene product] [HTRIdb; PMID 20554955]
- Binding partners, no direction known: Grb2 [HINT, Lit-BM-17, SPIKE; PMID 21706016, 20936779]; Rab11a [HINT, HPRD, SPIKE; PMID 26496610, 33961781, 35271311, 10077598, 10464283, 16189514]; Sec13 [HPRD, SPIKE; PMID 10747849, 16189514]; Vapa [ELM, HINT; PMID 24885147, 33961781, 35271311]; Vapb [ELM, HINT; PMID 24885147, 33961781, 35271311]

Target: Wdr44
Identifier: Q6NVE8
Protein name: WD repeat-containing protein 44